MapMan bin: Protein modification > acetylation > N-terminal acetylase (NAA70)
Species: Zostera marina
Database: MapMan bin assignment (PLAZA 5.0)
Identifier: 18.2.6
Parent bin: Protein modification > acetylation

Genes assigned to this bin (1):
- Zosma06g01310
